# Solute transport > carrier-mediated transport > OPT family > iron chelator transporter (YSL)

Organism: Sequoiadendron giganteum
Source: MapMan bin assignment (PLAZA 5.0)

Genes assigned to this bin (10):
SEGI_28766, SEGI_05384, SEGI_11955, SEGI_23504, SEGI_30889, SEGI_27766, SEGI_35038, SEGI_22181, SEGI_15262, SEGI_41020

Identifier: 24.2.10.1
Parent bin: Solute transport > carrier-mediated transport > OPT family
